Ascorbate and aldarate metabolism - Cariama cristata (Red-legged seriema)
KEGG pathway ccri00053
Organism: Cariama cristata (Red-legged seriema) (Eukaryotes > Animals > Birds > Cariamiformes)
Projected from a reference pathway through KEGG orthologs, so not all of it need apply to this organism.
Class: Metabolism > Carbohydrate metabolism

Ascorbate biosynthesis, animals, glucose-1P => ascorbate (module M00129, partly present)
1. D-Glucose 1-phosphate => UDP-glucose. UTP + D-Glucose 1-phosphate <=> Diphosphate + UDP-glucose (R00289, EC 2.7.7.9). Catalysed by UTP--glucose-1-phosphate uridylyltransferase: UGP2 (104166493).
2. UDP-glucose => UDP-glucuronate. UDP-glucose + H2O + 2 NAD+ <=> UDP-glucuronate + 2 NADH + 2 H+ (R00286, EC 1.1.1.22). Catalysed by UDPglucose 6-dehydrogenase: UGDH (104155254).
3. UDP-glucuronate <=> beta-D-Glucuronoside. UDP-glucuronate + ROH <=> UDP + beta-D-Glucuronoside (R01383, EC 2.4.1.17). Catalysed by glucuronosyltransferase: 104157205, UGT1A1 (104169176), 104158281, 104164073.
4. beta-D-Glucuronoside => D-Glucuronate. H2O + beta-D-Glucuronoside <=> D-Glucuronate + Alcohol (R01478, EC 3.2.1.31). Catalysed by klotho: KL (104162734).
5. D-Glucuronate <=> L-Gulonate. L-Gulonate + NADP+ <=> D-Glucuronate + NADPH + H+ (R01481, EC 1.1.1.2). Catalysed by alcohol dehydrogenase (NADP+): AKR1A1 (104162982).
6. L-Gulonate <=> L-Gulono-1,4-lactone. L-Gulono-1,4-lactone + H2O <=> L-Gulonate (R02933, EC 3.1.1.17). Catalysed by gluconolactonase: 104157775, 104157776.
7. L-Gulono-1,4-lactone => Ascorbate. L-Gulono-1,4-lactone + Oxygen <=> L-xylo-Hexulonolactone + Hydrogen peroxide (R03184, EC 1.1.3.8). Catalysed by L-gulonolactone oxidase: 104169129. Then: Ascorbate <=> L-xylo-Hexulonolactone (R00647). Non-enzymatic. Alternatively: L-Gulono-1,4-lactone + Oxygen <=> Ascorbate + Hydrogen peroxide (R10053, EC 1.1.3.8). Catalysed by L-gulonolactone oxidase: 104169129.

Further reactions
* UDP-glucuronate => D-Glucuronate. UDP-glucuronate + H2O <=> UDP + D-Glucuronate (R08615, EC 2.4.1.17). Catalysed by glucuronosyltransferase: 104157205, UGT1A1, 104158281, 104164073.
* D-Glucuronolactone <=> D-Glucarate. D-Glucuronolactone + NAD+ + 2 H2O <=> D-Glucarate + NADH + H+ (R02957, EC 1.2.1.3). Catalysed by aldehyde dehydrogenase (NAD+): ALDH2 (104159321), ALDH3A2 (104167706); aldehyde dehydrogenase family 9 member A1: ALDH9A1 (104163762); aldehyde dehydrogenase family 7 member A1: ALDH7A1 (104155149).
* 2,5-Dioxopentanoate <=> 2-Oxoglutarate. 2,5-Dioxopentanoate + NADP+ + H2O <=> 2-Oxoglutarate + NADPH + H+ (R00264, EC 1.2.1.3). Catalysed by aldehyde dehydrogenase (NAD+): ALDH2, ALDH3A2.
